L-methionine biosynthesis via de novo pathway in Hymenobacter amundsenii

Class: Amino-acid biosynthesis. Proteins placed by automatic annotation (unreviewed entries).

Sub-pathway: L-homoserine from L-aspartate
Step 1 of 3: aspartate kinase (EC 2.7.2.4). Genes: CDA63_13405 (A0A246FJ87)
  L-aspartate + ATP = 4-phospho-L-aspartate + ADP [RHEA:23776]
Step 2 of 3: aspartate-semialdehyde dehydrogenase (EC 1.2.1.11). Genes: asd (CDA63_00880, A0A246FQC2)
  L-aspartate 4-semialdehyde + phosphate + NADP(+) = 4-phospho-L-aspartate + NADPH + H(+) [RHEA:24284]

Sub-pathway: L-methionine from L-homocysteine (MetH route)
Step 1 of 1: methionine synthase (EC 2.1.1.13). Genes: CDA63_07465 (A0A246FM34)
  (6S)-5-methyl-5,6,7,8-tetrahydrofolate + L-homocysteine = (6S)-5,6,7,8-tetrahydrofolate + L-methionine [RHEA:11172]

Sub-pathway: O-acetyl-L-homoserine from L-homoserine
Step 1 of 1: homoserine O-acetyltransferase (EC 2.3.1.31). Genes: metX (CDA63_00940, A0A246FQD4)
  L-homoserine + acetyl-CoA = O-acetyl-L-homoserine + CoA [RHEA:13701]

Not placed at a step:
Other members. Genes: CDA63_00945 (A0A246FQB5)
